# Redox homeostasis > controlled reactive oxygen generation > xanthine dehydrogenase

Organism: Lotus japonicus
Source: MapMan bin assignment (PLAZA 5.0)

Genes assigned to this bin (1):
- Lj3g0023347

Identifier: 10.1.2
Parent bin: Redox homeostasis > controlled reactive oxygen generation
